Arginine biosynthesis - Malaciobacter molluscorum
KEGG pathway amol00220
Organism: Malaciobacter molluscorum (Prokaryotes > Bacteria > Campylobacterota > Malaciobacter)
Derived from the reference map by orthology, which does not show that the pathway is active here.
Class: Metabolism > Amino acid metabolism

## Ornithine biosynthesis, glutamate => ornithine (module M00028, complete in this genome)
1) L-Glutamate => N-Acetyl-L-glutamate. Acetyl-CoA + L-Glutamate <=> CoA + N-Acetyl-L-glutamate (R00259, EC 2.3.1.1). Catalysed by amino-acid N-acetyltransferase: AMOL_1672; glutamate N-acetyltransferase / amino-acid N-acetyltransferase: argJ (AMOL_1930).
2) N-Acetyl-L-glutamate => N-Acetyl-L-glutamate 5-phosphate. ATP + N-Acetyl-L-glutamate <=> ADP + N-Acetyl-L-glutamate 5-phosphate (R02649, EC 2.7.2.8). Catalysed by acetylglutamate kinase: argB (AMOL_0346).
3) N-Acetyl-L-glutamate 5-phosphate => N-Acetyl-L-glutamate 5-semialdehyde. N-Acetyl-L-glutamate 5-semialdehyde + Orthophosphate + NADP+ <=> N-Acetyl-L-glutamate 5-phosphate + NADPH + H+ (R03443, EC 1.2.1.38). Catalysed by N-acetyl-gamma-glutamyl-phosphate reductase: argCII (AMOL_1738).
4) N-Acetyl-L-glutamate 5-semialdehyde => N-Acetylornithine. N-Acetylornithine + 2-Oxoglutarate <=> N-Acetyl-L-glutamate 5-semialdehyde + L-Glutamate (R02283, EC 2.6.1.11). Catalysed by acetylornithine/N-succinyldiaminopimelate aminotransferase: argD (AMOL_2433).
5) N-Acetylornithine <=> L-Ornithine. N-Acetylornithine + L-Glutamate <=> L-Ornithine + N-Acetyl-L-glutamate (R02282, EC 2.3.1.35). Catalysed by glutamate N-acetyltransferase / amino-acid N-acetyltransferase: argJ.

## Arginine biosynthesis, ornithine => arginine (module M00844, complete in this genome)
1) Carbamoyl phosphate + L-Ornithine => L-Citrulline. Carbamoyl phosphate + L-Ornithine <=> Orthophosphate + L-Citrulline (R01398, EC 2.1.3.3). Catalysed by ornithine carbamoyltransferase: argF (AMOL_1403).
2) L-Citrulline + L-Aspartate => N-(L-Arginino)succinate. ATP + L-Citrulline + L-Aspartate <=> AMP + Diphosphate + N-(L-Arginino)succinate (R01954, EC 6.3.4.5). Catalysed by argininosuccinate synthase: argG (AMOL_1386).
3) N-(L-Arginino)succinate => L-Arginine + Fumarate. N-(L-Arginino)succinate <=> Fumarate + L-Arginine (R01086, EC 4.3.2.1). Catalysed by argininosuccinate lyase: argH (AMOL_0726).

## Ornithine-ammonia cycle (module M00978, partly present)
1) Ammonia => L-Glutamine. ATP + L-Glutamate + Ammonia <=> ADP + Orthophosphate + L-Glutamine (R00253, EC 6.3.1.2). Catalysed by glutamine synthetase: glnA (AMOL_2325).
2) L-Glutamine => Carbamoyl phosphate. 2 ATP + L-Glutamine + HCO3- + H2O <=> 2 ADP + Orthophosphate + L-Glutamate + Carbamoyl phosphate (R00575, EC 6.3.5.5). Catalysed by carbamoyl-phosphate synthase large subunit: carB (AMOL_1205); carbamoyl-phosphate synthase small subunit: carA (AMOL_0142).
3) Carbamoyl phosphate => L-Citrulline. Reaction R01398 (argF), as in step 1 of module M00844.
4) L-Citrulline => N-(L-Arginino)succinate. Reaction R01954 (argG), as in step 2 of module M00844.
5) N-(L-Arginino)succinate => L-Arginine. Reaction R01086 (argH), as in step 3 of module M00844.
6) L-Arginine => CO2 + Ammonia. Reaction R13308. No gene is listed for this step.

## Further reactions
L-Glutamate <=> Ammonia. L-Glutamate + NAD+ + H2O <=> 2-Oxoglutarate + Ammonia + NADH + H+ (R00243, EC 1.4.1.2). Catalysed by glutamate dehydrogenase: gdh2 (AMOL_0912).
L-Glutamine => Ammonia. L-Glutamine + H2O <=> L-Glutamate + Ammonia (R00256, EC 3.5.1.2, 6.3.5.5). Catalysed by glutaminase: glsA (AMOL_2771); carbamoyl-phosphate synthase large subunit: carB; carbamoyl-phosphate synthase small subunit: carA; phosphoribosylformylglycinamidine synthase subunit PurQ / glutaminase: purQ (AMOL_0252).
Urea => Ammonia + HCO3-. Urea + 2 H2O <=> HCO3- + 2 Ammonia (R13420, EC 3.5.1.5). Catalysed by urease subunit alpha: ureB (AMOL_0605); urease subunit gamma/beta: ureA (AMOL_0604).
2-Oxoglutarate => L-Glutamate. L-Aspartate + 2-Oxoglutarate <=> Oxaloacetate + L-Glutamate (R00355, EC 2.6.1.1). Catalysed by aspartate aminotransferase: aspB (AMOL_1777).

## Compounds on the reference map, across all species
CO2; Ammonia; L-Glutamate; 2-Oxoglutarate; L-Aspartate; L-Arginine; L-Glutamine; L-Ornithine; Urea; Fumarate; Carbamoyl phosphate; L-Citrulline; N-Acetylornithine; N-Acetyl-L-glutamate; Urea-1-carboxylate; N-Acetyl-L-glutamate 5-semialdehyde; N-(L-Arginino)succinate; N-Acetyl-L-glutamate 5-phosphate; N-Acetyl-L-citrulline; LysW-L-glutamate; LysW-L-glutamyl 5-phosphate; LysW-L-glutamate 5-semialdehyde; LysW-L-ornithine

## Modules complete in this genome
Ornithine biosynthesis, glutamate => ornithine (M00028)
Arginine biosynthesis, ornithine => arginine (M00844)

## Related pathways
Citrate cycle (TCA cycle); Pyrimidine metabolism; Alanine, aspartate and glutamate metabolism; Arginine and proline metabolism; D-Amino acid metabolism; Nitrogen metabolism
